Isopentenyl diphosphate biosynthesis via DXP pathway in Catellicoccus marimammalium M35/04/3

Class: Isoprenoid biosynthesis. Proteins placed by automatic annotation (unreviewed entries).

Sub-pathway: isopentenyl diphosphate from 1-deoxy-D-xylulose 5-phosphate
Step 3 of 6: 4-(cytidine 5'-diphospho)-2-C-methyl-D-erythritol kinase (EC 2.7.1.148). Genes: ispE (C683_1005, K8Z7P2)
  4-CDP-2-C-methyl-D-erythritol + ATP = 4-CDP-2-C-methyl-D-erythritol 2-phosphate + ADP + H(+) [RHEA:18437]
